N(7)-methylguanine-tRNA biosynthesis in Ureibacillus chungkukjangi

Class: tRNA modification. Proteins placed by automatic annotation (unreviewed entries).

Member: tRNA (guanine(46)-N(7))-methyltransferase (EC 2.1.1.33). Genes: trmB (BJ095_101322, A0A318U3Z9)
  guanosine(46) in tRNA + S-adenosyl-L-methionine = N(7)-methylguanosine(46) in tRNA + S-adenosyl-L-homocysteine [RHEA:42708]
